MapMan bin: Chromatin organisation > DNA methylation > ROS1-mediated DNA demethylation > ROS1-recruitment complex > component IDM2/IDM3
Species: Ceratophyllum demersum
Database: MapMan bin assignment (PLAZA 5.0)
Identifier: 12.5.3.2.3
Parent bin: Chromatin organisation > DNA methylation > ROS1-mediated DNA demethylation > ROS1-recruitment complex

Genes assigned to this bin (2):
- CDE04G1786
- CDE08G0732
